Biosynthesis of unsaturated fatty acids - Glycocaulis alkaliphilus
KEGG pathway gak01040
Organism: Glycocaulis alkaliphilus (Prokaryotes > Bacteria > Alphaproteobacteria > Glycocaulis)
Genes are placed on KEGG's reference pathway by orthology. The organism may not use every step.
Only part of this genome's gene assignments is listed here.
Class: Metabolism > Lipid metabolism

Reactions:
  Palmitoyl-CoA => Hexadecanoic acid. Palmitoyl-CoA + H2O <=> CoA + Hexadecanoic acid (R01274, EC 3.1.2.20). Catalysed by acyl-CoA thioesterase II: X907_0294.
  Stearoyl-CoA => Oleoyl-CoA. Stearoyl-CoA + 2 Ferrocytochrome b5 + Oxygen + 2 H+ <=> Oleoyl-CoA + 2 Ferricytochrome b5 + 2 H2O (R02222, EC 1.14.19.1). Catalysed by stearoyl-CoA desaturase (Delta-9 desaturase): X907_2778.
  Palmitoyl-CoA => Palmitoleoyl-CoA. Palmitoyl-CoA + 2 Ferrocytochrome b5 + Oxygen + 2 H+ <=> Palmitoleoyl-CoA + 2 Ferricytochrome b5 + 2 H2O (R12173, EC 1.14.19.1). Catalysed by stearoyl-CoA desaturase (Delta-9 desaturase): X907_2778.
